A KEGG organism pathway
Organism: Roseimaritima ulvae (Prokaryotes > Bacteria > Planctomycetota > Roseimaritima)
Derived from the reference map by orthology, which does not show that the pathway is active here.

## Reaction sequence 1
1) Acetyl-[acyl-carrier protein] + Malonyl-[acyl-carrier protein] => Acetoacetyl-[acp]. Acetyl-[acyl-carrier protein] + Malonyl-[acyl-carrier protein] <=> Acetoacetyl-[acp] + CO2 + Acyl-carrier protein (R04355, EC 2.3.1.179). Catalysed by 3-oxoacyl-[acyl-carrier-protein] synthase II: fabF_4 (UC8_35870), fabF_2 (UC8_18590), fabF_3 (UC8_18600), fabF_7 (UC8_55750), fabF_5 (UC8_45590), fabF_6 (UC8_53880), fabF_8 (UC8_57190), fabF_1 (UC8_10000).
2) Acetoacetyl-[acp] <=> (3R)-3-Hydroxybutanoyl-[acyl-carrier protein]. (3R)-3-Hydroxybutanoyl-[acyl-carrier protein] + NADP+ <=> Acetoacetyl-[acp] + NADPH + H+ (R04533, EC 1.1.1.100). Catalysed by 3-oxoacyl-[acyl-carrier protein] reductase: fabG_5 (UC8_55770), ycdF_1 (UC8_10770), actIII (UC8_13170).
3) (3R)-3-Hydroxybutanoyl-[acyl-carrier protein] <=> But-2-enoyl-[acyl-carrier protein]. (3R)-3-Hydroxybutanoyl-[acyl-carrier protein] <=> But-2-enoyl-[acyl-carrier protein] + H2O (R04428, EC 4.2.1.59). Catalysed by 3-hydroxyacyl-[acyl-carrier-protein] dehydratase: fabZ_3 (UC8_40300), fabZ_4 (UC8_44830), fabZ_1 (UC8_09960), fabZ_2 (UC8_09980).
4) But-2-enoyl-[acyl-carrier protein] <=> Butyryl-[acp]. Butyryl-[acp] + NAD+ <=> But-2-enoyl-[acyl-carrier protein] + NADH + H+ (R04429, EC 1.3.1.9). Catalysed by enoyl-[acyl-carrier protein] reductase I: fabI_1 (UC8_44520), fabI_2 (UC8_44820). Alternatively: Butyryl-[acp] + NADP+ <=> But-2-enoyl-[acyl-carrier protein] + NADPH + H+ (R04430, EC 1.3.1.10). Catalysed by enoyl-[acyl-carrier protein] reductase I: fabI_1, fabI_2.
5) Butyryl-[acp] + Malonyl-[acyl-carrier protein] => 3-Oxohexanoyl-[acp]. Butyryl-[acp] + Malonyl-[acyl-carrier protein] <=> 3-Oxohexanoyl-[acp] + CO2 + Acyl-carrier protein (R04952, EC 2.3.1.179). Catalysed by 3-oxoacyl-[acyl-carrier-protein] synthase II: fabF_4, fabF_2, fabF_3, fabF_7, fabF_5, fabF_6, fabF_8, fabF_1.
6) 3-Oxohexanoyl-[acp] <=> (3R)-3-Hydroxyhexanoyl-[acyl-carrier protein]. (3R)-3-Hydroxyhexanoyl-[acyl-carrier protein] + NADP+ <=> 3-Oxohexanoyl-[acp] + NADPH + H+ (R04953, EC 1.1.1.100). Catalysed by 3-oxoacyl-[acyl-carrier protein] reductase: fabG_5, ycdF_1, actIII.
7) (3R)-3-Hydroxyhexanoyl-[acyl-carrier protein] <=> trans-Hex-2-enoyl-[acp]. (3R)-3-Hydroxyhexanoyl-[acyl-carrier protein] <=> trans-Hex-2-enoyl-[acp] + H2O (R04954, EC 4.2.1.59). Catalysed by 3-hydroxyacyl-[acyl-carrier-protein] dehydratase: fabZ_3, fabZ_4, fabZ_1, fabZ_2.
8) trans-Hex-2-enoyl-[acp] <=> Hexanoyl-[acp]. Hexanoyl-[acp] + NAD+ <=> trans-Hex-2-enoyl-[acp] + NADH + H+ (R04955, EC 1.3.1.9). Catalysed by enoyl-[acyl-carrier protein] reductase I: fabI_1, fabI_2. Alternatively: Hexanoyl-[acp] + NADP+ <=> trans-Hex-2-enoyl-[acp] + NADPH + H+ (R04956, EC 1.3.1.10). Catalysed by enoyl-[acyl-carrier protein] reductase I: fabI_1, fabI_2.
9) Hexanoyl-[acp] + Malonyl-[acyl-carrier protein] => 3-Oxooctanoyl-[acp]. Hexanoyl-[acp] + Malonyl-[acyl-carrier protein] <=> 3-Oxooctanoyl-[acp] + CO2 + Acyl-carrier protein (R04957, EC 2.3.1.179). Catalysed by 3-oxoacyl-[acyl-carrier-protein] synthase II: fabF_4, fabF_2, fabF_3, fabF_7, fabF_5, fabF_6, fabF_8, fabF_1.
10) 3-Oxooctanoyl-[acp] <=> (3R)-3-Hydroxyoctanoyl-[acyl-carrier protein]. (3R)-3-Hydroxyoctanoyl-[acyl-carrier protein] + NADP+ <=> 3-Oxooctanoyl-[acp] + NADPH + H+ (R04536, EC 1.1.1.100). Catalysed by 3-oxoacyl-[acyl-carrier protein] reductase: fabG_5, ycdF_1, actIII.
11) (3R)-3-Hydroxyoctanoyl-[acyl-carrier protein] <=> trans-Oct-2-enoyl-[acp]. (3R)-3-Hydroxyoctanoyl-[acyl-carrier protein] <=> trans-Oct-2-enoyl-[acp] + H2O (R04537, EC 4.2.1.59). Catalysed by 3-hydroxyacyl-[acyl-carrier-protein] dehydratase: fabZ_3, fabZ_4, fabZ_1, fabZ_2.
12) trans-Oct-2-enoyl-[acp] <=> Octanoyl-[acp]. Octanoyl-[acp] + NAD+ <=> trans-Oct-2-enoyl-[acp] + NADH + H+ (R04958, EC 1.3.1.9). Catalysed by enoyl-[acyl-carrier protein] reductase I: fabI_1, fabI_2. Alternatively: Octanoyl-[acp] + NADP+ <=> trans-Oct-2-enoyl-[acp] + NADPH + H+ (R04959, EC 1.3.1.10). Catalysed by enoyl-[acyl-carrier protein] reductase I: fabI_1, fabI_2.
13) Octanoyl-[acp] + Malonyl-[acyl-carrier protein] => 3-Oxodecanoyl-[acp]. Octanoyl-[acp] + Malonyl-[acyl-carrier protein] <=> 3-Oxodecanoyl-[acp] + CO2 + Acyl-carrier protein (R04960, EC 2.3.1.179). Catalysed by 3-oxoacyl-[acyl-carrier-protein] synthase II: fabF_4, fabF_2, fabF_3, fabF_7, fabF_5, fabF_6, fabF_8, fabF_1.
14) 3-Oxodecanoyl-[acp] <=> (3R)-3-Hydroxydecanoyl-[acyl-carrier protein]. (3R)-3-Hydroxydecanoyl-[acyl-carrier protein] + NADP+ <=> 3-Oxodecanoyl-[acp] + NADPH (R04534, EC 1.1.1.100). Catalysed by 3-oxoacyl-[acyl-carrier protein] reductase: fabG_5, ycdF_1, actIII.
15) (3R)-3-Hydroxydecanoyl-[acyl-carrier protein] <=> trans-Dec-2-enoyl-[acp]. (3R)-3-Hydroxydecanoyl-[acyl-carrier protein] <=> trans-Dec-2-enoyl-[acp] + H2O (R04535, EC 4.2.1.59). Catalysed by 3-hydroxyacyl-[acyl-carrier-protein] dehydratase: fabZ_3, fabZ_4, fabZ_1, fabZ_2.
16) trans-Dec-2-enoyl-[acp] <=> Decanoyl-[acp]. Decanoyl-[acp] + NAD+ <=> trans-Dec-2-enoyl-[acp] + NADH + H+ (R04961, EC 1.3.1.9). Catalysed by enoyl-[acyl-carrier protein] reductase I: fabI_1, fabI_2. Alternatively: Decanoyl-[acp] + NADP+ <=> trans-Dec-2-enoyl-[acp] + NADPH + H+ (R04962, EC 1.3.1.10). Catalysed by enoyl-[acyl-carrier protein] reductase I: fabI_1, fabI_2.
17) Decanoyl-[acp] + Malonyl-[acyl-carrier protein] => 3-Oxododecanoyl-[acp]. Decanoyl-[acp] + Malonyl-[acyl-carrier protein] <=> 3-Oxododecanoyl-[acp] + CO2 + Acyl-carrier protein (R04963, EC 2.3.1.179). Catalysed by 3-oxoacyl-[acyl-carrier-protein] synthase II: fabF_4, fabF_2, fabF_3, fabF_7, fabF_5, fabF_6, fabF_8, fabF_1.
18) 3-Oxododecanoyl-[acp] <=> (3R)-3-Hydroxydodecanoyl-[acyl-carrier protein]. (3R)-3-Hydroxydodecanoyl-[acyl-carrier protein] + NADP+ <=> 3-Oxododecanoyl-[acp] + NADPH + H+ (R04964, EC 1.1.1.100). Catalysed by 3-oxoacyl-[acyl-carrier protein] reductase: fabG_5, ycdF_1, actIII.
19) (3R)-3-Hydroxydodecanoyl-[acyl-carrier protein] <=> trans-Dodec-2-enoyl-[acp]. (3R)-3-Hydroxydodecanoyl-[acyl-carrier protein] <=> trans-Dodec-2-enoyl-[acp] + H2O (R04965, EC 4.2.1.59). Catalysed by 3-hydroxyacyl-[acyl-carrier-protein] dehydratase: fabZ_3, fabZ_4, fabZ_1, fabZ_2.
20) trans-Dodec-2-enoyl-[acp] <=> Dodecanoyl-[acyl-carrier protein]. Dodecanoyl-[acyl-carrier protein] + NAD+ <=> trans-Dodec-2-enoyl-[acp] + NADH + H+ (R04724, EC 1.3.1.9). Catalysed by enoyl-[acyl-carrier protein] reductase I: fabI_1, fabI_2. Alternatively: Dodecanoyl-[acyl-carrier protein] + NADP+ <=> trans-Dodec-2-enoyl-[acp] + NADPH + H+ (R04725, EC 1.3.1.10). Catalysed by enoyl-[acyl-carrier protein] reductase I: fabI_1, fabI_2.
21) Dodecanoyl-[acyl-carrier protein] + Malonyl-[acyl-carrier protein] => 3-Oxotetradecanoyl-[acp]. Dodecanoyl-[acyl-carrier protein] + Malonyl-[acyl-carrier protein] <=> 3-Oxotetradecanoyl-[acp] + CO2 + Acyl-carrier protein (R04726, EC 2.3.1.179). Catalysed by 3-oxoacyl-[acyl-carrier-protein] synthase II: fabF_4, fabF_2, fabF_3, fabF_7, fabF_5, fabF_6, fabF_8, fabF_1.
22) 3-Oxotetradecanoyl-[acp] <=> (3R)-3-Hydroxytetradecanoyl-[acyl-carrier protein]. (3R)-3-Hydroxytetradecanoyl-[acyl-carrier protein] + NADP+ <=> 3-Oxotetradecanoyl-[acp] + NADPH + H+ (R04566, EC 1.1.1.100). Catalysed by 3-oxoacyl-[acyl-carrier protein] reductase: fabG_5, ycdF_1, actIII.
23) (3R)-3-Hydroxytetradecanoyl-[acyl-carrier protein] <=> trans-Tetradec-2-enoyl-[acp]. (3R)-3-Hydroxytetradecanoyl-[acyl-carrier protein] <=> trans-Tetradec-2-enoyl-[acp] + H2O (R04568, EC 4.2.1.59). Catalysed by 3-hydroxyacyl-[acyl-carrier-protein] dehydratase: fabZ_3, fabZ_4, fabZ_1, fabZ_2.
24) trans-Tetradec-2-enoyl-[acp] <=> Tetradecanoyl-[acp]. Tetradecanoyl-[acp] + NAD+ <=> trans-Tetradec-2-enoyl-[acp] + NADH + H+ (R04966, EC 1.3.1.9). Catalysed by enoyl-[acyl-carrier protein] reductase I: fabI_1, fabI_2. Alternatively: Tetradecanoyl-[acp] + NADP+ <=> trans-Tetradec-2-enoyl-[acp] + NADPH + H+ (R04967, EC 1.3.1.10). Catalysed by enoyl-[acyl-carrier protein] reductase I: fabI_1, fabI_2.
25) Tetradecanoyl-[acp] + Malonyl-[acyl-carrier protein] => 3-Oxohexadecanoyl-[acp]. Tetradecanoyl-[acp] + Malonyl-[acyl-carrier protein] <=> 3-Oxohexadecanoyl-[acp] + CO2 + Acyl-carrier protein (R04968, EC 2.3.1.179). Catalysed by 3-oxoacyl-[acyl-carrier-protein] synthase II: fabF_4, fabF_2, fabF_3, fabF_7, fabF_5, fabF_6, fabF_8, fabF_1.
26) 3-Oxohexadecanoyl-[acp] <=> (3R)-3-Hydroxypalmitoyl-[acyl-carrier protein]. (3R)-3-Hydroxypalmitoyl-[acyl-carrier protein] + NADP+ <=> 3-Oxohexadecanoyl-[acp] + NADPH + H+ (R04543, EC 1.1.1.100). Catalysed by 3-oxoacyl-[acyl-carrier protein] reductase: fabG_5, ycdF_1, actIII.
27) (3R)-3-Hydroxypalmitoyl-[acyl-carrier protein] <=> trans-Hexadec-2-enoyl-[acp]. (3R)-3-Hydroxypalmitoyl-[acyl-carrier protein] <=> trans-Hexadec-2-enoyl-[acp] + H2O (R04544, EC 4.2.1.59). Catalysed by 3-hydroxyacyl-[acyl-carrier-protein] dehydratase: fabZ_3, fabZ_4, fabZ_1, fabZ_2.
28) trans-Hexadec-2-enoyl-[acp] <=> Hexadecanoyl-[acp]. Hexadecanoyl-[acp] + NAD+ <=> trans-Hexadec-2-enoyl-[acp] + NADH + H+ (R04969, EC 1.3.1.9). Catalysed by enoyl-[acyl-carrier protein] reductase I: fabI_1, fabI_2. Alternatively: Hexadecanoyl-[acp] + NADP+ <=> trans-Hexadec-2-enoyl-[acp] + NADPH + H+ (R04970, EC 1.3.1.10). Catalysed by enoyl-[acyl-carrier protein] reductase I: fabI_1, fabI_2.

## Reaction sequence 2 (genes listed for only part of it)
1) Acetyl-CoA <=> Malonyl-CoA. ATP + Acetyl-CoA + HCO3- <=> ADP + Orthophosphate + Malonyl-CoA (R00742, EC 6.4.1.2). Catalysed by acetyl-CoA carboxylase, biotin carboxylase subunit: accC (UC8_03290); acetyl-CoA carboxylase carboxyl transferase subunit alpha: accA (UC8_50070); acetyl-CoA carboxylase carboxyl transferase subunit beta: accD (UC8_17750); acetyl-CoA carboxylase biotin carboxyl carrier protein: accB (UC8_03300).
2) Malonyl-CoA => Malonyl-[acyl-carrier protein]. Malonyl-CoA + Acyl-carrier protein <=> CoA + Malonyl-[acyl-carrier protein] (R01626, EC 2.3.1.39). Catalysed by [acyl-carrier-protein] S-malonyltransferase: fabD (UC8_55780).
3) From the substrate of step 1: Acetyl-CoA => Acetyl-[acyl-carrier protein]. Reaction R01624. No gene is listed for this step.
4) Acetyl-[acyl-carrier protein] + Malonyl-[acyl-carrier protein] => Acetoacetyl-[acp]. Reaction R04355 (fabF_4, fabF_2, fabF_3, fabF_7, fabF_5, fabF_6, fabF_8, fabF_1), as in step 1 of reaction sequence 1.
- Alternative to steps 3-4: Acetyl-CoA + Malonyl-[acyl-carrier protein] => Acetoacetyl-[acp]. Acetyl-CoA + Malonyl-[acyl-carrier protein] <=> Acetoacetyl-[acp] + CoA + CO2 (R10707, EC 2.3.1.180). Catalysed by 3-oxoacyl-[acyl-carrier-protein] synthase III: fabH_1 (UC8_09010), fabH_3 (UC8_44500).

## Further reactions
- Hexadecanoic acid => Palmitoyl-CoA. ATP + Hexadecanoic acid + CoA <=> AMP + Palmitoyl-CoA + Diphosphate (R01280, EC 6.2.1.3). Catalysed by long-chain-fatty-acid---CoA ligase: lcfB_2 (UC8_23840), lcfB_3 (UC8_39500).
- Acyl-[acyl-carrier protein] + Malonyl-[acyl-carrier protein] => 3-Oxoacyl-[acyl-carrier protein]. Acyl-[acyl-carrier protein] + Malonyl-[acyl-carrier protein] <=> 3-Oxoacyl-[acyl-carrier protein] + CO2 + Acyl-carrier protein (R02768, EC 2.3.1.179). Catalysed by 3-oxoacyl-[acyl-carrier-protein] synthase II: fabF_4, fabF_2, fabF_3, fabF_7, fabF_5, fabF_6, fabF_8, fabF_1.
- 3-Oxoacyl-[acyl-carrier protein] <=> (3R)-3-Hydroxyacyl-[acyl-carrier protein]. (3R)-3-Hydroxyacyl-[acyl-carrier protein] + NADP+ <=> 3-Oxoacyl-[acyl-carrier protein] + NADPH + H+ (R02767, EC 1.1.1.100). Catalysed by 3-oxoacyl-[acyl-carrier protein] reductase: fabG_5, ycdF_1, actIII.
- (3R)-3-Hydroxyacyl-[acyl-carrier protein] <=> trans-2,3-Dehydroacyl-[acyl-carrier protein]. (3R)-3-Hydroxyacyl-[acyl-carrier protein] <=> trans-2,3-Dehydroacyl-[acyl-carrier protein] + H2O (R10208, EC 4.2.1.59). Catalysed by 3-hydroxyacyl-[acyl-carrier-protein] dehydratase: fabZ_3, fabZ_4, fabZ_1, fabZ_2.
- trans-2,3-Dehydroacyl-[acyl-carrier protein] <=> Acyl-[acyl-carrier protein]. Acyl-[acyl-carrier protein] + NAD+ <=> trans-2,3-Dehydroacyl-[acyl-carrier protein] + NADH + H+ (R01403, EC 1.3.1.9). Catalysed by enoyl-[acyl-carrier protein] reductase I: fabI_1, fabI_2.
- trans-2,3-Dehydroacyl-[acyl-carrier protein] <=> Acyl-[acyl-carrier protein]. Acyl-[acyl-carrier protein] + NADP+ <=> trans-2,3-Dehydroacyl-[acyl-carrier protein] + NADPH + H+ (R01404, EC 1.3.1.10). Catalysed by enoyl-[acyl-carrier protein] reductase I: fabI_1, fabI_2.
- Hexadecanoyl-[acp] + Malonyl-[acyl-carrier protein] => 3-Oxostearoyl-[acp]. Hexadecanoyl-[acp] + Malonyl-[acyl-carrier protein] <=> 3-Oxostearoyl-[acp] + Acyl-carrier protein + CO2 (R07762, EC 2.3.1.179). Catalysed by 3-oxoacyl-[acyl-carrier-protein] synthase II: fabF_4, fabF_2, fabF_3, fabF_7, fabF_5, fabF_6, fabF_8, fabF_1.
- 3-Oxostearoyl-[acp] <=> (3R)-3-Hydroxyoctadecanoyl-[acyl-carrier protein]. 3-Oxostearoyl-[acp] + NADPH + H+ <=> (3R)-3-Hydroxyoctadecanoyl-[acyl-carrier protein] + NADP+ (R07763, EC 1.1.1.100). Catalysed by 3-oxoacyl-[acyl-carrier protein] reductase: fabG_5, ycdF_1, actIII.
- (3R)-3-Hydroxyoctadecanoyl-[acyl-carrier protein] <=> (2E)-Octadecenoyl-[acp]. (3R)-3-Hydroxyoctadecanoyl-[acyl-carrier protein] <=> (2E)-Octadecenoyl-[acp] + H2O (R07764, EC 2.3.1.-, 4.2.1.-). Catalysed by 3-hydroxyacyl-[acyl-carrier-protein] dehydratase: fabZ_3, fabZ_4, fabZ_1, fabZ_2.
- (2E)-Octadecenoyl-[acp] <=> Octadecanoyl-[acyl-carrier protein]. (2E)-Octadecenoyl-[acp] + NADH + H+ <=> Octadecanoyl-[acyl-carrier protein] + NAD+ (R07765, EC 1.3.1.9). Catalysed by enoyl-[acyl-carrier protein] reductase I: fabI_1, fabI_2.
- Long-chain fatty acid => Long-chain acyl-CoA. ATP + Long-chain fatty acid + CoA <=> AMP + Diphosphate + Long-chain acyl-CoA (R00390, EC 6.2.1.3). Catalysed by long-chain-fatty-acid---CoA ligase: lcfB_2, lcfB_3.

## Other genes on the map
- acpP_2 (UC8_55760): Acyl carrier protein [K02078]
- UC8_15680: hypothetical protein [K02078]
- acpP_3 (UC8_57200): Acyl carrier protein [K02078]
- acpP_1 (UC8_09970): Acyl carrier protein [K02078]

## Compounds on the reference map, across all species
Acetyl-CoA; Malonyl-CoA; Palmitoyl-CoA; Acyl-[acyl-carrier protein]; Acyl-carrier protein; Hexadecanoic acid; Malonate; Long-chain fatty acid; 3-Oxoacyl-[acyl-carrier protein]; trans-2,3-Dehydroacyl-[acyl-carrier protein]; (9Z)-Octadecenoic acid; Oleoyl-[acyl-carrier protein]; Malonyl-[acyl-carrier protein]; (3R)-3-Hydroxyacyl-[acyl-carrier protein]; Octadecanoic acid; Decanoic acid; Dodecanoic acid; Long-chain acyl-CoA; Acetyl-[acyl-carrier protein]; Octadecanoyl-[acyl-carrier protein]; cis-Dec-3-enoyl-[acp]; But-2-enoyl-[acyl-carrier protein]; (3R)-3-Hydroxybutanoyl-[acyl-carrier protein]; (3R)-3-Hydroxydecanoyl-[acyl-carrier protein]; (3R)-3-Hydroxyoctanoyl-[acyl-carrier protein]; (3R)-3-Hydroxypalmitoyl-[acyl-carrier protein]; (3R)-3-Hydroxytetradecanoyl-[acyl-carrier protein]; Dodecanoyl-[acyl-carrier protein]; Acetoacetyl-[acp]; Butyryl-[acp]; 3-Oxohexanoyl-[acp]; (3R)-3-Hydroxyhexanoyl-[acyl-carrier protein]; trans-Hex-2-enoyl-[acp]; Hexanoyl-[acp]; 3-Oxooctanoyl-[acp]; trans-Oct-2-enoyl-[acp]; Octanoyl-[acp]; 3-Oxodecanoyl-[acp]; trans-Dec-2-enoyl-[acp]; Decanoyl-[acp]; 3-Oxododecanoyl-[acp]; (3R)-3-Hydroxydodecanoyl-[acyl-carrier protein]; trans-Dodec-2-enoyl-[acp]; 3-Oxotetradecanoyl-[acp]; trans-Tetradec-2-enoyl-[acp]; Tetradecanoyl-[acp]; 3-Oxohexadecanoyl-[acp]; trans-Hexadec-2-enoyl-[acp]; Hexadecanoyl-[acp]; Octanoic acid; Tetradecanoic acid; (9Z)-Hexadecenoic acid; 3-Oxostearoyl-[acp]; (3R)-3-Hydroxyoctadecanoyl-[acyl-carrier protein]; (2E)-Octadecenoyl-[acp]; Hexadecenoyl-[acyl-carrier protein]; Long-chain acyl-[acyl-carrier protein]; n-7 Unsaturated acyl-[acyl-carrier protein]

Name of this pathway: Fatty acid biosynthesis - Roseimaritima ulvae
KEGG pathway rul00061
Class: Metabolism > Lipid metabolism

## Modules complete in this genome
- beta-Oxidation, acyl-CoA synthesis (M00086)
- Fatty acid biosynthesis, initiation (M00082)
- Fatty acid biosynthesis, elongation (M00083)

## Related pathways
- Citrate cycle (TCA cycle); Fatty acid degradation; beta-Alanine metabolism; Glycerolipid metabolism; Glycerophospholipid metabolism; Pyruvate metabolism; Lipoic acid metabolism
